# Aminoacyl-tRNA biosynthesis - Pseudodesulfovibrio cashew
KEGG pathway psel00970
Organism: Pseudodesulfovibrio cashew (Prokaryotes > Bacteria > Thermodesulfobacteriota > Pseudodesulfovibrio)
The steps and any description are KEGG's general ones. This genome's genes are matched to them by orthology.
Class: Genetic Information Processing > Translation

## Reactions
  L-Tyrosine => L-Tyrosyl-tRNA(Tyr). ATP + L-Tyrosine + tRNA(Tyr) <=> AMP + Diphosphate + L-Tyrosyl-tRNA(Tyr) (R02918, EC 6.1.1.1). Catalysed by tyrosyl-tRNA synthetase: GM415_02770.
  L-Alanine => L-Alanyl-tRNA. ATP + L-Alanine + tRNA(Ala) <=> AMP + Diphosphate + L-Alanyl-tRNA (R03038, EC 6.1.1.7). Catalysed by alanyl-tRNA synthetase: alaS (GM415_01525).
  L-Arginine => L-Arginyl-tRNA(Arg). ATP + L-Arginine + tRNA(Arg) <=> AMP + Diphosphate + L-Arginyl-tRNA(Arg) (R03646, EC 6.1.1.19). Catalysed by arginyl-tRNA synthetase: GM415_07130.
  L-Asparagine => L-Asparaginyl-tRNA(Asn). ATP + L-Asparagine + tRNA(Asn) <=> AMP + Diphosphate + L-Asparaginyl-tRNA(Asn) (R03648, EC 6.1.1.22). Catalysed by asparaginyl-tRNA synthetase: asnS (GM415_15145).
  L-Asparaginyl-tRNA(Asn) => L-Aspartyl-tRNA(Asn). L-Asparaginyl-tRNA(Asn) + L-Glutamate + Orthophosphate + ADP <=> L-Aspartyl-tRNA(Asn) + L-Glutamine + ATP + H2O (R04212, EC 6.3.5.6). Catalysed by aspartyl-tRNA(Asn)/glutamyl-tRNA(Gln) amidotransferase subunit A: gatA (GM415_16645); aspartyl-tRNA(Asn)/glutamyl-tRNA(Gln) amidotransferase subunit B: gatB (GM415_16230); aspartyl-tRNA(Asn)/glutamyl-tRNA(Gln) amidotransferase subunit C: gatC (GM415_16650).
  L-Cysteine => L-Cysteinyl-tRNA(Cys). ATP + L-Cysteine + tRNA(Cys) <=> AMP + Diphosphate + L-Cysteinyl-tRNA(Cys) (R03650, EC 6.1.1.16). Catalysed by cysteinyl-tRNA synthetase: GM415_04525.
  L-Glutamine => Glutaminyl-tRNA. ATP + L-Glutamine + tRNA(Gln) <=> AMP + Diphosphate + Glutaminyl-tRNA (R03652, EC 6.1.1.18). Catalysed by glutaminyl-tRNA synthetase: GM415_08630.
  Glutaminyl-tRNA => L-Glutamyl-tRNA(Gln). Glutaminyl-tRNA + L-Glutamate + Orthophosphate + ADP <=> L-Glutamyl-tRNA(Gln) + L-Glutamine + ATP + H2O (R03905, EC 6.3.5.7). Catalysed by aspartyl-tRNA(Asn)/glutamyl-tRNA(Gln) amidotransferase subunit A: gatA; aspartyl-tRNA(Asn)/glutamyl-tRNA(Gln) amidotransferase subunit B: gatB; aspartyl-tRNA(Asn)/glutamyl-tRNA(Gln) amidotransferase subunit C: gatC.
  Glycine => Glycyl-tRNA(Gly). ATP + Glycine + tRNA(Gly) <=> AMP + Diphosphate + Glycyl-tRNA(Gly) (R03654, EC 6.1.1.14). Catalysed by glycyl-tRNA synthetase alpha chain: glyQ (GM415_14305); glycyl-tRNA synthetase beta chain: GM415_14300.
  L-Histidine => L-Histidyl-tRNA(His). ATP + L-Histidine + tRNA(His) <=> AMP + Diphosphate + L-Histidyl-tRNA(His) (R03655, EC 6.1.1.21). Catalysed by histidyl-tRNA synthetase: GM415_03035.
  L-Isoleucine => L-Isoleucyl-tRNA(Ile). ATP + L-Isoleucine + tRNA(Ile) <=> AMP + Diphosphate + L-Isoleucyl-tRNA(Ile) (R03656, EC 6.1.1.5). Catalysed by isoleucyl-tRNA synthetase: ileS (GM415_14195).
  L-Leucine => L-Leucyl-tRNA. ATP + L-Leucine + tRNA(Leu) <=> AMP + Diphosphate + L-Leucyl-tRNA (R03657, EC 6.1.1.4). Catalysed by leucyl-tRNA synthetase: GM415_07180.
  L-Lysine => L-Lysyl-tRNA. ATP + L-Lysine + tRNA(Lys) <=> AMP + Diphosphate + L-Lysyl-tRNA (R03658, EC 6.1.1.6). Catalysed by lysyl-tRNA synthetase, class II: lysS (GM415_13205).
  L-Methionine => L-Methionyl-tRNA. ATP + L-Methionine + tRNA(Met) <=> AMP + Diphosphate + L-Methionyl-tRNA (R03659, EC 6.1.1.10). Catalysed by methionyl-tRNA synthetase: metG (GM415_10725).
  L-Methionyl-tRNA + 10-Formyltetrahydrofolate <=> Tetrahydrofolate + N-Formylmethionyl-tRNA (R03940, EC 2.1.2.9). Catalysed by methionyl-tRNA formyltransferase: GM415_03020.
  L-Phenylalanine => L-Phenylalanyl-tRNA(Phe). ATP + L-Phenylalanine + tRNA(Phe) <=> AMP + Diphosphate + L-Phenylalanyl-tRNA(Phe) (R03660, EC 6.1.1.20). Catalysed by phenylalanyl-tRNA synthetase alpha chain: pheS (GM415_17080); phenylalanyl-tRNA synthetase beta chain: GM415_17075.
  L-Proline => L-Prolyl-tRNA(Pro). ATP + L-Proline + tRNA(Pro) <=> AMP + Diphosphate + L-Prolyl-tRNA(Pro) (R03661, EC 6.1.1.15). Catalysed by prolyl-tRNA synthetase: GM415_01045.
  L-Serine => L-Seryl-tRNA(Ser). ATP + L-Serine + tRNA(Ser) <=> AMP + Diphosphate + L-Seryl-tRNA(Ser) (R03662, EC 6.1.1.11). Catalysed by seryl-tRNA synthetase: serS (GM415_02895).
  L-Threonine => L-Threonyl-tRNA(Thr). ATP + L-Threonine + tRNA(Thr) <=> AMP + Diphosphate + L-Threonyl-tRNA(Thr) (R03663, EC 6.1.1.3). Catalysed by threonyl-tRNA synthetase: thrS (GM415_17100).
  L-Tryptophan => L-Tryptophanyl-tRNA(Trp). ATP + L-Tryptophan + tRNA(Trp) <=> AMP + Diphosphate + L-Tryptophanyl-tRNA(Trp) (R03664, EC 6.1.1.2). Catalysed by tryptophanyl-tRNA synthetase: trpS (GM415_08340).
  L-Valine => L-Valyl-tRNA(Val). ATP + L-Valine + tRNA(Val) <=> AMP + Diphosphate + L-Valyl-tRNA(Val) (R03665, EC 6.1.1.9). Catalysed by valyl-tRNA synthetase: GM415_07895.
  L-Aspartate => L-Aspartyl-tRNA(Asp). tRNA(Asp) + L-Aspartate + ATP <=> L-Aspartyl-tRNA(Asp) + Diphosphate + AMP (R05577, EC 6.1.1.12). Catalysed by aspartyl-tRNA synthetase: aspS (GM415_03030).
  L-Glutamate => L-Glutamyl-tRNA(Glu). tRNA(Glu) + L-Glutamate + ATP <=> L-Glutamyl-tRNA(Glu) + Diphosphate + AMP (R05578, EC 6.1.1.17). Catalysed by glutamyl-tRNA synthetase: GM415_08145.
  L-Serine => L-Seryl-tRNA(Sec). ATP + L-Serine + tRNA(Sec) <=> AMP + Diphosphate + L-Seryl-tRNA(Sec) (R08218, EC 6.1.1.11). Catalysed by seryl-tRNA synthetase: serS.
  L-Seryl-tRNA(Sec) => L-Selenocysteinyl-tRNA(Sec). L-Seryl-tRNA(Sec) + Selenophosphoric acid <=> L-Selenocysteinyl-tRNA(Sec) + Orthophosphate (R08219, EC 2.9.1.1). Catalysed by L-seryl-tRNA(Ser) seleniumtransferase: GM415_17260.

## Other genes on the map
  GM415_00010: tRNA-Ala [K14218]
  GM415_02580: tRNA-Ala [K14218]
  GM415_02605: tRNA-Ala [K14218]
  GM415_08800: tRNA-Ala [K14218]
  GM415_10660: tRNA-Ala [K14218]
  GM415_15130: tRNA-Ala [K14218]
  GM415_01610: tRNA-Arg [K14219]
  GM415_10260: tRNA-Arg [K14219]
  GM415_10940: tRNA-Arg [K14219]
  GM415_17270: tRNA-Arg [K14219]
  GM415_13200: tRNA-Asn [K14220]
  GM415_01935: tRNA-Asp [K14221]
  GM415_12665: tRNA-Cys [K14222]
  GM415_09810: tRNA-Gln [K14223]
  GM415_10245: tRNA-Gln [K14223]
  GM415_05715: tRNA-Glu [K14224]
  GM415_09800: tRNA-Glu [K14224]
  GM415_09805: tRNA-Glu [K14224]
  GM415_11615: tRNA-Gly [K14225]
  GM415_12660: tRNA-Gly [K14225]
  GM415_12670: tRNA-Gly [K14225]
  GM415_12675: tRNA-Gly [K14225]
  GM415_16315: tRNA-Gly [K14225]
  GM415_17205: tRNA-His [K14226]
  GM415_02585: tRNA-Ile [K14227]
  GM415_02610: tRNA-Ile [K14227]
  GM415_15135: tRNA-Ile [K14227]
  GM415_02440: tRNA-Leu [K14228]
  GM415_12550: tRNA-Leu [K14228]
  GM415_14065: tRNA-Leu [K14228]
  GM415_15085: tRNA-Leu [K14228]
  GM415_16885: tRNA-Leu [K14228]
  GM415_16895: tRNA-Leu [K14228]
  GM415_05710: tRNA-Lys [K14229]
  GM415_13140: tRNA-Lys [K14229]
  GM415_04555: tRNA-Ile [K14230]
  GM415_14170: tRNA-Met [K14230]
  GM415_16625: tRNA-Met [K14230]
  GM415_03865: tRNA-Phe [K14231]
  GM415_03780: tRNA-Pro [K14232]
  GM415_14745: tRNA-Pro [K14232]
  GM415_15270: tRNA-Pro [K14232]
  GM415_10795: tRNA-Ser [K14233]
  GM415_13620: tRNA-Ser [K14233]
  GM415_16070: tRNA-Ser [K14233]
  GM415_16210: tRNA-Ser [K14233]
  GM415_10135: tRNA-Thr [K14234]
  GM415_11605: tRNA-Thr [K14234]
  GM415_14750: tRNA-Thr [K14234]
  GM415_11630: tRNA-Trp [K14235]
  GM415_11610: tRNA-Tyr [K14236]
  GM415_01940: tRNA-Val [K14237]
  GM415_12860: tRNA-Val [K14237]
  GM415_17105: tRNA-Val [K14237]
  GM415_10445: tRNA-Sec [K14238]
